A KEGG organism pathway
Organism: Polynucleobacter tropicus (Prokaryotes > Bacteria > Betaproteobacteria > Polynucleobacter)
Derived from the reference map by orthology, which does not show that the pathway is active here.

[Reaction sequence 1]
1. Phosphatidate => CDP-diacylglycerol. CTP + Phosphatidate <=> Diphosphate + CDP-diacylglycerol (R01799, EC 2.7.7.41). Catalysed by phosphatidate cytidylyltransferase: DCO17_07540.
2. CDP-diacylglycerol => Phosphatidylserine. CDP-diacylglycerol + L-Serine <=> CMP + Phosphatidylserine (R01800, EC 2.7.8.8). Catalysed by CDP-diacylglycerol---serine O-phosphatidyltransferase: pssA (DCO17_04725).
3. Phosphatidylserine => Phosphatidylethanolamine. Phosphatidylserine <=> Phosphatidylethanolamine + CO2 (R02055, EC 4.1.1.65). Catalysed by phosphatidylserine decarboxylase: DCO17_04720.

[Further reactions]
* 1,2-Diacyl-sn-glycerol => Phosphatidate. ATP + 1,2-Diacyl-sn-glycerol <=> ADP + Phosphatidate (R02240, EC 2.7.1.107). Catalysed by diacylglycerol kinase (ATP): DCO17_08220.
* sn-Glycerol 3-phosphate <=> Glycerone phosphate. sn-Glycerol 3-phosphate + NAD+ <=> Glycerone phosphate + NADH + H+ (R00842, EC 1.1.1.94). Catalysed by glycerol-3-phosphate dehydrogenase (NAD(P)+): DCO17_09680.
* 1-Acyl-sn-glycerol 3-phosphate => Phosphatidate. Phosphatidate + CoA <=> 1-Acyl-sn-glycerol 3-phosphate + Acyl-CoA (R02241, EC 2.3.1.51). Catalysed by 1-acyl-sn-glycerol-3-phosphate acyltransferase: DCO17_09280.
* sn-Glycerol 3-phosphate <=> Glycerone phosphate. sn-Glycerol 3-phosphate + NADP+ <=> Glycerone phosphate + NADPH + H+ (R00844, EC 1.1.1.94). Catalysed by glycerol-3-phosphate dehydrogenase (NAD(P)+): DCO17_09680.
* sn-Glycerol 3-phosphate => 1-Acyl-sn-glycerol 3-phosphate. Acyl phosphate + sn-Glycerol 3-phosphate <=> 1-Acyl-sn-glycerol 3-phosphate + Orthophosphate (R12241, EC 2.3.1.275). Catalysed by acyl phosphate:glycerol-3-phosphate acyltransferase: DCO17_01520.
* CDP-diacylglycerol => Phosphatidylglycerophosphate. CDP-diacylglycerol + sn-Glycerol 3-phosphate <=> CMP + Phosphatidylglycerophosphate (R01801, EC 2.7.8.5). Catalysed by CDP-diacylglycerol---glycerol-3-phosphate 3-phosphatidyltransferase: pgsA (DCO17_02170).
* Phosphatidylglycerophosphate => Phosphatidylglycerol. Phosphatidylglycerophosphate + H2O <=> Phosphatidylglycerol + Orthophosphate (R02029, EC 3.1.3.27). Catalysed by phosphatidylglycerophosphatase A: DCO17_01150.
* CDP-diacylglycerol + Phosphatidylglycerol => Cardiolipin. Phosphatidylglycerol + CDP-diacylglycerol <=> Cardiolipin + CMP (R02030, EC 2.7.8.41). Catalysed by cardiolipin synthase (CMP-forming): pgsA.
* Phosphatidylglycerol => Cardiolipin. 2 Phosphatidylglycerol <=> Cardiolipin + Glycerol (R07390, EC 2.7.8.-). Catalysed by cardiolipin synthase A/B: cls (DCO17_07270).

Name of this pathway: Glycerophospholipid metabolism - Polynucleobacter tropicus
KEGG pathway ptrp00564
Class: Metabolism > Lipid metabolism

[Modules complete in this genome]
* Phosphatidylethanolamine (PE) biosynthesis, PA => PS => PE (M00093)
